MapMan bin: Protein homeostasis > proteolysis > serine-type peptidase activities > S8-class protease (subtilisin) families > protease (SBT1)
Species: Marchantia polymorpha
Database: MapMan bin assignment (PLAZA 5.0)
Identifier: 19.4.2.1.1
Parent bin: Protein homeostasis > proteolysis > serine-type peptidase activities > S8-class protease (subtilisin) families

Genes assigned to this bin (1):
- Mapoly0136s0006
